Organism: Oerskovia KBS0722, genome GCF_005937995.2 (Actinomycetota); 1 of 18 orthologous groups of one pathway present.

- TraF, Type IV secretion/DNA transfer system protease TraF (COG4959): FFI11_RS01250 (WP_246857718.1, 287 aa)
Not found in this genome: VirB1 (COG6031), VirB2 (COG3838), VirB3 (COG3702), VirB4 (COG3451), VirB5 (COG6032), VirB6 (COG3704), VirB7 (COG6033), VirB8 (COG3736), VirB9 (COG3504), VirB10 (COG2948), VirB11 (COG0630), VirD2 (COG3843), VirD4 (COG3505), VirJ (COG3946), TrbD (COG5268), TrbF (COG3701), TrbL (COG3846)

Pathway or system: Type IV secretion system.
